Gluconeogenesis in Oceanobacillus arenosus

Class: Carbohydrate biosynthesis. Proteins placed by automatic annotation (unreviewed entries).

Member: glucose-6-phosphate isomerase (EC 5.3.1.9). Genes: pgi (CWR48_18010, A0A3D8PJ10), pgi (CWR48_10410, A0A3D8PUX5)
  alpha-D-glucose 6-phosphate = beta-D-fructose 6-phosphate [RHEA:11816]
Member: triose-phosphate isomerase (EC 5.3.1.1). Genes: tpiA (CWR48_16130, A0A3D8PMV9)
  D-glyceraldehyde 3-phosphate = dihydroxyacetone phosphate [RHEA:18585]
Member: phosphoenolpyruvate carboxykinase (ATP) (EC 4.1.1.49). Genes: pckA (CWR48_10530, A0A3D8PRI8)
  oxaloacetate + ATP = phosphoenolpyruvate + ADP + CO2 [RHEA:18617]
Member: L-serine ammonia-lyase (EC 4.3.1.17). Genes: sdaAB (CWR48_06910, A0A3D8PVZ5)
  L-serine = pyruvate + NH4(+) [RHEA:19169]
